Phospholipid metabolism in Pseudothermotoga hypogea DSM 11164 = NBRC 106472

Class: Lipid metabolism. Proteins placed by automatic annotation (unreviewed entries).

Member: acyl phosphate:glycerol-3-phosphate acyltransferase (EC 2.3.1.275). Genes: plsY (AJ81_04885, A0A0X1KQZ2), plsY (AJ81_06545, A0A0X1KRG6), plsY (AJ81_09845, A0A0X1KUD1)
  an acyl phosphate + sn-glycerol 3-phosphate = a 1-acyl-sn-glycero-3-phosphate + phosphate [RHEA:34075]
Member: phosphate acyltransferase (EC 2.3.1.274). Genes: plsX (AJ81_01465, A0A0X1KP55)
  a fatty acyl-[ACP] + phosphate = an acyl phosphate + holo-[ACP] [RHEA:42292]
